Organism: Pseudoxanthomonas suwonensis 11-1. Proteins placed by automatic annotation (unreviewed entries).

Sub-pathway: isopentenyl diphosphate from 1-deoxy-D-xylulose 5-phosphate
Step 1 of 6: 1-deoxy-D-xylulose-5-phosphate reductoisomerase (EC 1.1.1.267). Genes: dxr (Psesu_0901, E6WRM1)
  2-C-methyl-D-erythritol 4-phosphate + NADP(+) = 1-deoxy-D-xylulose 5-phosphate + NADPH + H(+) [RHEA:13717]
Step 2 of 6: 2-C-methyl-D-erythritol 4-phosphate cytidylyltransferase (EC 2.7.7.60). Genes: ispD (Psesu_0895, E6WRL5)
  2-C-methyl-D-erythritol 4-phosphate + CTP + H(+) = 4-CDP-2-C-methyl-D-erythritol + diphosphate [RHEA:13429]
Step 3 of 6: 4-(cytidine 5'-diphospho)-2-C-methyl-D-erythritol kinase (EC 2.7.1.148). Genes: ispE (Psesu_2354, E6WVI9)
  4-CDP-2-C-methyl-D-erythritol + ATP = 4-CDP-2-C-methyl-D-erythritol 2-phosphate + ADP + H(+) [RHEA:18437]
Step 4 of 6: 2-C-methyl-D-erythritol 2,4-cyclodiphosphate synthase (EC 4.6.1.12). Genes: ispF (Psesu_0897, E6WRL7)
  4-CDP-2-C-methyl-D-erythritol 2-phosphate = 2-C-methyl-D-erythritol 2,4-cyclic diphosphate + CMP [RHEA:23864]
Step 5 of 6: (E)-4-hydroxy-3-methylbut-2-enyl-diphosphate synthase (flavodoxin) (EC 1.17.7.3). Genes: ispG (Psesu_1345, E6WSH8)
  (2E)-4-hydroxy-3-methylbut-2-enyl diphosphate + oxidized [flavodoxin] + H2O + 2 H(+) = 2-C-methyl-D-erythritol 2,4-cyclic diphosphate + reduced [flavodoxin] [RHEA:43604]
Step 6 of 6: 4-hydroxy-3-methylbut-2-enyl diphosphate reductase (EC 1.17.7.4). Genes: ispH (Psesu_0978, E6WR84)
  dimethylallyl diphosphate + 2 oxidized [2Fe-2S]-[ferredoxin] + H2O = (2E)-4-hydroxy-3-methylbut-2-enyl diphosphate + 2 reduced [2Fe-2S]-[ferredoxin] + 2 H(+) [RHEA:24825]
  isopentenyl diphosphate + 2 oxidized [2Fe-2S]-[ferredoxin] + H2O = (2E)-4-hydroxy-3-methylbut-2-enyl diphosphate + 2 reduced [2Fe-2S]-[ferredoxin] + 2 H(+) [RHEA:24488]

Pathway: isopentenyl diphosphate biosynthesis via DXP pathway (isoprenoid biosynthesis) in Pseudoxanthomonas suwonensis 11-1.
